Organism: Hordeum vulgare
Source: MapMan bin assignment (PLAZA 5.0)

Component RAD9 (1):
Horvu_MOREX_4H01G255500

Component RAD1-LIKE (1):
Horvu_MOREX_7H01G065100

Component HUS1 (1):
Horvu_MOREX_2H01G553800

MapMan bin: DNA damage response > DNA damage sensing and signalling > DNA damage checkpoint activation > 9-1-1 DNA damage sensor complex
Identifier: 14.1.3.2
Parent bin: DNA damage response > DNA damage sensing and signalling > DNA damage checkpoint activation
Child terms with annotated genes: DNA damage response > DNA damage sensing and signalling > DNA damage checkpoint activation > 9-1-1 DNA damage sensor complex > component RAD9 (1); DNA damage response > DNA damage sensing and signalling > DNA damage checkpoint activation > 9-1-1 DNA damage sensor complex > component RAD1-LIKE (1); DNA damage response > DNA damage sensing and signalling > DNA damage checkpoint activation > 9-1-1 DNA damage sensor complex > component HUS1 (1)
